# Phenylalanine metabolism - Corynebacterium callunae
KEGG pathway ccn00360
Organism: Corynebacterium callunae (Prokaryotes > Bacteria > Actinomycetota > Corynebacterium)
The steps and any description are KEGG's general ones. This genome's genes are matched to them by orthology.
Class: Metabolism > Amino acid metabolism

Reactions
- Phenylpyruvate <=> L-Phenylalanine. L-Phenylalanine + 2-Oxoglutarate <=> Phenylpyruvate + L-Glutamate (R00694, EC 2.6.1.9). Catalysed by histidinol-phosphate aminotransferase: H924_00955, H924_08840.
- D-Phenylalanine => Phenylpyruvate. D-Phenylalanine + H2O + Quinone <=> Phenylpyruvate + Ammonia + Hydroquinone (R01374, EC 1.4.5.1). Catalysed by D-amino-acid dehydrogenase: H924_12635.
